Thiamine diphosphate biosynthesis in Catellatospora chokoriensis

Class: Cofactor biosynthesis. Proteins placed by automatic annotation (unreviewed entries).

Sub-pathway: 4-amino-2-methyl-5-diphosphomethylpyrimidine from 5-amino-1-(5-phospho-D-ribosyl)imidazole
Step 2 of 3: hydroxymethylpyrimidine kinase (EC 2.7.1.49); phosphooxymethylpyrimidine kinase (EC 2.7.4.7). Genes: thiD (Cch02nite_35390, A0A8J3NTC8)
  4-amino-5-hydroxymethyl-2-methylpyrimidine + ATP = 4-amino-2-methyl-5-(phosphooxymethyl)pyrimidine + ADP + H(+) [RHEA:23096]
  4-amino-2-methyl-5-(phosphooxymethyl)pyrimidine + ATP = 4-amino-2-methyl-5-(diphosphooxymethyl)pyrimidine + ADP [RHEA:19893]

Sub-pathway: thiamine phosphate from 4-amino-2-methyl-5-diphosphomethylpyrimidine and 4-methyl-5-(2-phosphoethyl)-thiazole
Step 1 of 1: thiamine phosphate synthase (EC 2.5.1.3). Genes: thiE_1 (Cch02nite_35340, A0A8J3K3M3)
  2-[(2R,5Z)-2-carboxy-4-methylthiazol-5(2H)-ylidene]ethyl phosphate + 4-amino-2-methyl-5-(diphosphooxymethyl)pyrimidine + 2 H(+) = thiamine phosphate + CO2 + diphosphate [RHEA:47844]
  2-(2-carboxy-4-methylthiazol-5-yl)ethyl phosphate + 4-amino-2-methyl-5-(diphosphooxymethyl)pyrimidine + 2 H(+) = thiamine phosphate + CO2 + diphosphate [RHEA:47848]
  4-methyl-5-(2-phosphooxyethyl)-thiazole + 4-amino-2-methyl-5-(diphosphooxymethyl)pyrimidine + H(+) = thiamine phosphate + diphosphate [RHEA:22328]

Sub-pathway: thiamine diphosphate from thiamine phosphate
Step 1 of 1: thiamine-phosphate kinase (EC 2.7.4.16). Genes: thiL (Cch02nite_59850, A0A8J3JWU2)
  thiamine phosphate + ATP = thiamine diphosphate + ADP [RHEA:15913]

Not placed at a step:
Member: glycine oxidase (EC 1.4.3.19). Genes: thiO (Cch02nite_35350, A0A8J3JZJ0)
  glycine + O2 + H2O = glyoxylate + H2O2 + NH4(+) [RHEA:11532]
Member: phosphomethylpyrimidine synthase (EC 4.1.99.17). Genes: thiC (Cch02nite_35400, A0A8J3JS62)
  5-amino-1-(5-phospho-beta-D-ribosyl)imidazole + S-adenosyl-L-methionine = 4-amino-2-methyl-5-(phosphooxymethyl)pyrimidine + CO + 5'-deoxyadenosine + formate + L-methionine + 3 H(+) [RHEA:24840]
Member: thiazole synthase (EC 2.8.1.10). Genes: thiG (Cch02nite_35370, A0A8J3K4E1)
  [ThiS sulfur-carrier protein]-C-terminal-Gly-aminoethanethioate + 2-iminoacetate + 1-deoxy-D-xylulose 5-phosphate = [ThiS sulfur-carrier protein]-C-terminal Gly-Gly + 2-[(2R,5Z)-2-carboxy-4-methylthiazol-5(2H)-ylidene]ethyl phosphate + 2 H2O + H(+) [RHEA:26297]
